Pathway: One carbon pool by folate - Streptococcus merionis
KEGG pathway smen00670
Organism: Streptococcus merionis (Prokaryotes > Bacteria > Bacilli > Streptococcus)
Genes are placed on KEGG's reference pathway by orthology. The organism may not use every step.
Class: Metabolism > Metabolism of cofactors and vitamins

[C1-unit interconversion, prokaryotes (module M00140, complete in this genome)]
Step 1: Tetrahydrofolate <=> 5,10-Methylenetetrahydrofolate. 5,10-Methylenetetrahydrofolate + Glycine + H2O <=> Tetrahydrofolate + L-Serine (R00945, EC 2.1.2.1). Catalysed by glycine hydroxymethyltransferase: glyA (SAMEA4412692_0636).
Step 2: 5,10-Methylenetetrahydrofolate <=> 5,10-Methenyltetrahydrofolate. 5,10-Methylenetetrahydrofolate + NADP+ <=> 5,10-Methenyltetrahydrofolate + NADPH (R01220, EC 1.5.1.5). Catalysed by methylenetetrahydrofolate dehydrogenase (NADP+) / methenyltetrahydrofolate cyclohydrolase: folD (SAMEA4412692_0062).
Step 3: 5,10-Methenyltetrahydrofolate <=> 10-Formyltetrahydrofolate. 5,10-Methenyltetrahydrofolate + H2O <=> 10-Formyltetrahydrofolate + H+ (R01655, EC 3.5.4.9). Catalysed by methylenetetrahydrofolate dehydrogenase (NADP+) / methenyltetrahydrofolate cyclohydrolase: folD.
Step 4: 10-Formyltetrahydrofolate <=> Tetrahydrofolate. Tetrahydrofolate + Formate + ATP <=> ADP + Orthophosphate + 10-Formyltetrahydrofolate (R00943, EC 6.3.4.3). Catalysed by formate--tetrahydrofolate ligase: fhs (SAMEA4412692_0685).

[Further reactions]
- L-Methionine => S-Adenosyl-L-methionine. Orthophosphate + Diphosphate + S-Adenosyl-L-methionine <=> ATP + L-Methionine + H2O (R00177, EC 2.5.1.6). Catalysed by S-adenosylmethionine synthetase: metK_1 (SAMEA4412692_0394), metK_2 (SAMEA4412692_1083).
- 5,10-Methylenetetrahydrofolate <=> Dihydrofolate. dUMP + 5,10-Methylenetetrahydrofolate <=> Dihydrofolate + dTMP (R02101, EC 2.1.1.45). Catalysed by thymidylate synthase: thyA (SAMEA4412692_0579).
- Dihydrofolate <=> Tetrahydrofolate. Tetrahydrofolate + NAD+ <=> Dihydrofolate + NADH + H+ (R00936, EC 1.5.1.3). Catalysed by dihydrofolate reductase: folA (SAMEA4412692_0580).
- Dihydrofolate <=> Tetrahydrofolate. Tetrahydrofolate + NADP+ <=> Dihydrofolate + NADPH + H+ (R00939, EC 1.5.1.3). Catalysed by dihydrofolate reductase: folA.
- Folinic acid => 5,10-Methenyltetrahydrofolate. ATP + Folinic acid + H+ <=> ADP + Orthophosphate + 5,10-Methenyltetrahydrofolate (R02301, EC 6.3.3.2). Catalysed by 5-formyltetrahydrofolate cyclo-ligase: yqgN (SAMEA4412692_2151).
- 5,10-Methenyltetrahydrofolate => Tetrahydrofolate. 5'-Phosphoribosylglycinamide + 5,10-Methenyltetrahydrofolate + H2O <=> 5'-Phosphoribosyl-N-formylglycinamide + Tetrahydrofolate (R04326, EC 2.1.2.2). Catalysed by phosphoribosylglycinamide formyltransferase 1: purN (SAMEA4412692_2013).
- 10-Formyltetrahydrofolate <=> Tetrahydrofolate. 10-Formyltetrahydrofolate + 5'-Phosphoribosylglycinamide <=> Tetrahydrofolate + 5'-Phosphoribosyl-N-formylglycinamide (R04325, EC 2.1.2.2). Catalysed by phosphoribosylglycinamide formyltransferase 1: purN.
- 10-Formyltetrahydrofolate <=> Tetrahydrofolate. 10-Formyltetrahydrofolate + 1-(5'-Phosphoribosyl)-5-amino-4-imidazolecarboxamide <=> Tetrahydrofolate + 1-(5'-Phosphoribosyl)-5-formamido-4-imidazolecarboxamide (R04560, EC 2.1.2.3). Catalysed by phosphoribosylaminoimidazolecarboxamide formyltransferase / IMP cyclohydrolase: purH (SAMEA4412692_2017).
- Folate => Tetrahydrofolate. Tetrahydrofolate + 2 NAD+ <=> Folate + 2 NADH + 2 H+ (R00937, EC 1.5.1.3). Catalysed by dihydrofolate reductase: folA.
- Folate => Tetrahydrofolate. Tetrahydrofolate + 2 NADP+ <=> Folate + 2 NADPH + 2 H+ (R00940, EC 1.5.1.3). Catalysed by dihydrofolate reductase: folA.
- Folate <=> Dihydrofolate. Dihydrofolate + NAD+ <=> Folate + NADH + H+ (R02235, EC 1.5.1.3). Catalysed by dihydrofolate reductase: folA.
- Folate <=> Dihydrofolate. Dihydrofolate + NADP+ <=> Folate + NADPH + H+ (R02236, EC 1.5.1.3). Catalysed by dihydrofolate reductase: folA.

[Other genes on the map]
- SAMEA4412692_1387: pyruvate/2-oxoglutarate dehydrogenase complex, dihydrolipoamide dehydrogenase (E3) component, and related enzymes [K00382; EC 1.8.1.4]

[Modules complete in this genome]
- C1-unit interconversion, prokaryotes (M00140)
